Pathway: Biosynthesis of unsaturated fatty acids - Ramlibacter tataouinensis
KEGG pathway rta01040
Organism: Ramlibacter tataouinensis (Prokaryotes > Bacteria > Betaproteobacteria > Ramlibacter)
Genes are placed on KEGG's reference pathway by orthology. The organism may not use every step.
Class: Metabolism > Lipid metabolism

## Reactions
* Palmitoyl-CoA => Hexadecanoic acid. Palmitoyl-CoA + H2O <=> CoA + Hexadecanoic acid (R01274, EC 3.1.2.2, 3.1.2.-). Catalysed by acyl-CoA thioesterase I: Rta_19160; acyl-CoA thioesterase: Rta_09300.
* Stearoyl-CoA => Oleoyl-CoA. Stearoyl-CoA + 2 Ferrocytochrome b5 + Oxygen + 2 H+ <=> Oleoyl-CoA + 2 Ferricytochrome b5 + 2 H2O (R02222, EC 1.14.19.1). Catalysed by stearoyl-CoA desaturase (Delta-9 desaturase): Rta_04810, Rta_31710.
* Palmitoyl-CoA => Palmitoleoyl-CoA. Palmitoyl-CoA + 2 Ferrocytochrome b5 + Oxygen + 2 H+ <=> Palmitoleoyl-CoA + 2 Ferricytochrome b5 + 2 H2O (R12173, EC 1.14.19.1). Catalysed by stearoyl-CoA desaturase (Delta-9 desaturase): Rta_04810, Rta_31710.
